Protein processing in endoplasmic reticulum - Nitratidesulfovibrio liaohensis
KEGG pathway clih04141
Organism: Nitratidesulfovibrio liaohensis (Prokaryotes > Bacteria > Thermodesulfobacteriota > Nitratidesulfovibrio)
Projected from a reference pathway through KEGG orthologs, so not all of it need apply to this organism.
Only part of this genome's gene assignments is listed here.
Class: Genetic Information Processing > Folding, sorting and degradation

The endoplasmic reticulum (ER) is a subcellular organelle where proteins are folded with the help of lumenal chaperones. Newly synthesized peptides enter the ER via the sec61 pore and are glycosylated. Correctly folded proteins are packaged into transport vesicles that shuttle them to the Golgi complex. Misfolded proteins are retained within the ER lumen in complex with molecular chaperones. Proteins that are terminally misfolded bind to BiP and are directed toward degradation through the proteasome in a process called ER-associated degradation (ERAD). Accumulation of misfolded proteins in the ER causes ER stress and activates a signaling pathway called the unfolded protein response (UPR). In certain severe situations, however, the protective mechanisms activated by the UPR are not sufficient to restore normal ER function and cells die by apoptosis.

Genes
* htpG (KPS_001383): molecular chaperone HtpG [K04079]
* KPS_001039: dolichyl-diphosphooligosaccharide---protein glycosyltransferase [K07151; EC 2.4.99.18]
* KPS_002713: transitional endoplasmic reticulum ATPase [K13525]
* KPS_003070: Hsp20/alpha crystallin family protein [K13993]
